Ribosome 50S subunit in Gemmobacter aquarius HYN0069

Genome GCF_003060865.1 (Alphaproteobacteria); 33 of 33 orthologous groups present.

- RplA, Ribosomal protein L1 (COG0081): HYN69_RS01865 (WP_108434246.1, 232 aa)
- RplB, Ribosomal protein L2 (COG0090): HYN69_RS01960 (WP_108434263.1, 279 aa)
- RplC, Ribosomal protein L3 (COG0087): HYN69_RS01945 (WP_108436982.1, 241 aa)
- RplD, Ribosomal protein L4 (COG0088): HYN69_RS01950 (WP_108434261.1, 206 aa)
- RplE, Ribosomal protein L5 (COG0094): HYN69_RS02005 (WP_108434271.1, 186 aa)
- RplF, Ribosomal protein L6P/L9E (COG0097): HYN69_RS02020 (WP_108436983.1, 177 aa)
- RplI, Ribosomal protein L9 (COG0359): HYN69_RS11015 (WP_108435776.1, 190 aa)
- RplJ, Ribosomal protein L10 (COG0244): HYN69_RS01870 (WP_108434247.1, 171 aa)
- RplK, Ribosomal protein L11 (COG0080): HYN69_RS01860 (WP_108434245.1, 150 aa)
- RplL, Ribosomal protein L7/L12 (COG0222): HYN69_RS01875 (WP_108434248.1, 124 aa)
- RplM, Ribosomal protein L13 (COG0102): HYN69_RS08635 (WP_108435386.1, 154 aa)
- RplN, Ribosomal protein L14 (COG0093): HYN69_RS01995 (WP_091302592.1, 122 aa)
- RplO, Ribosomal protein L15 (COG0200): HYN69_RS02040 (WP_108434277.1, 158 aa)
- RplP, Ribosomal protein L16/L10AE (COG0197): HYN69_RS01980 (WP_108434267.1, 137 aa)
- RplQ, Ribosomal protein L17 (COG0203): HYN69_RS02070 (WP_108434283.1, 139 aa)
- RplR, Ribosomal protein L18 (COG0256): HYN69_RS02025 (WP_108434274.1, 119 aa)
- RplS, Ribosomal protein L19 (COG0335): HYN69_RS02350 (WP_108434330.1, 124 aa)
- RplT, Ribosomal protein L20 (COG0292): HYN69_RS16200 (WP_108436657.1, 120 aa)
- RplU, Ribosomal protein L21 (COG0261): HYN69_RS06380 (WP_108435006.1, 152 aa)
- RplV, Ribosomal protein L22 (COG0091): HYN69_RS01970 (WP_108434265.1, 126 aa)
- RplW, Ribosomal protein L23 (COG0089): HYN69_RS01955 (WP_108434262.1, 98 aa)
- RplX, Ribosomal protein L24 (COG0198): HYN69_RS02000 (WP_108434270.1, 101 aa)
- RplY, Ribosomal protein L25 (general stress protein Ctc) (COG1825): HYN69_RS15460 (WP_108436531.1, 197 aa)
- RpmA, Ribosomal protein L27 (COG0211): HYN69_RS01885 (WP_108434250.1, 1413 aa), HYN69_RS06385 (WP_108435007.1, 89 aa)
- RpmB, Ribosomal protein L28 (COG0227): HYN69_RS12660 (WP_108436061.1, 95 aa)
- RpmC, Ribosomal protein L29 (COG0255): HYN69_RS01985 (WP_108434268.1, 68 aa)
- RpmD, Ribosomal protein L30/L7E (COG1841): HYN69_RS02035 (WP_108434276.1, 64 aa)
- RpmE, Ribosomal protein L31 (COG0254): HYN69_RS02355 (WP_108434331.1, 73 aa)
- RpmF, Ribosomal protein L32 (COG0333): HYN69_RS07975 (WP_108435277.1, 68 aa)
- RpmG, Ribosomal protein L33 (COG0267): HYN69_RS12105 (WP_108435964.1, 55 aa)
- RpmH, Ribosomal protein L34 (COG0230): HYN69_RS02185 (WP_108434303.1, 44 aa)
- RpmI, Ribosomal protein L35 (COG0291): HYN69_RS16195 (WP_108437267.1, 66 aa)
- RpmJ, Ribosomal protein L36 (COG0257): HYN69_RS16420 (WP_023666132.1, 41 aa)
